# A6J2Z3
Organism: Rattus norvegicus (translated from human by orthology)
Identifier: A6J2Z3

Regulation collected from pathway and interaction resources:
A0A0G2JSI8 regulates transcription of A6J2Z3 [HTRIdb; PMID 20610535]
Foxp3 regulates transcription of A6J2Z3 [HTRIdb; PMID 20554955]